Purine nucleoside salvage in Salibacterium halotolerans

Class: Purine metabolism. Proteins placed by automatic annotation (unreviewed entries).

Member: purine-nucleoside phosphorylase (EC 2.4.2.1). Genes: SAMN05518683_103271 (A0A1I5NTG2), SAMN05518683_103272 (A0A1I5NUW4), SAMN05518683_106128 (A0A1I5R2M9), SAMN05518683_106127 (A0A1I5R3U9)
  a purine 2'-deoxy-D-ribonucleoside + phosphate = a purine nucleobase + 2-deoxy-alpha-D-ribose 1-phosphate [RHEA:36431]
